# Helicobacter pylori PeCan18

Carbohydrate-active enzymes of this genome, by CAZy family (locus or protein name [GenBank protein]).
Taxonomy ID: 1163742
Lineage: cellular organisms; Bacteria; Pseudomonadati; Campylobacterota; Epsilonproteobacteria; Campylobacterales; Helicobacteraceae; Helicobacter; Helicobacter pylori
Glycoside Hydrolases (GH) in 3 proteins; GlycosylTransferases (GT) in 27 proteins; Carbohydrate Esterases (CE) in 1 proteins; Carbohydrate-Binding Modules (CBM) in 1 proteins

GH23 (1): HPPC18_03120 [AFI02391.1]
GH23+CBM50 (1): HPPC18_07885 [AFI03285.1]
GH33 (1): HPPC18_02785 [AFI02330.1]
GT2 (1): HPPC18_00530 [AFI01901.1]
GT4 (1): HPPC18_05110 [AFI02754.1]
GT8 (7): HPPC18_05475 [AFI02825.1]; HPPC18_00805 [AFI01954.1]; HPPC18_07535 [AFI03223.1]; HPPC18_05480 [AFI02826.1]; HPPC18_01030 (fragment) [AFI01997.1]; HPPC18_01035 (short fragment) [AFI01998.1]; HPPC18_04355 (fragment) [AFI02616.1]
GT9 (4): HPPC18_06420 [AFI03012.1]; HPPC18_01395 [AFI02069.1]; HPPC18_02260 [AFI02234.1]; HPPC18_05935 [AFI02915.1]
GT10 (2): HPPC18_03150 [AFI02397.1]; HPPC18_05315 (fragment) [AFI02795.1]
GT19 (1): HPPC18_04265 [AFI02598.1]
GT25 (3): HPPC18_03975 [AFI02542.1]; HPPC18_04080 [AFI02563.1]; HPPC18_02975 [AFI02366.1]
GT28 (1): HPPC18_05740 (MurG) [AFI02876.1]
GT30 (1): HPPC18_04715 [AFI02683.1]
GT51 (1): HPPC18_02875 [AFI02348.1]
GT82 (1): HPPC18_01085 [AFI02008.1]
GT119 (2): HPPC18_03655 [AFI02484.1]; HPPC18_07825 [AFI03273.1]
GT121 (1): HPPC18_02030 [AFI02190.1]
GTnc (1): HPPC18_01650 [AFI02116.1]
CE11 (1): HPPC18_01970 (LpxC) [AFI02178.1]